Organism: Achromobacter pulmonis. Proteins placed by automatic annotation (unreviewed entries).

Sub-pathway: glycolate from 2-phosphoglycolate
Step 1 of 1: phosphoglycolate phosphatase (EC 3.1.3.18). Genes: C1I89_12980 (A0A2N8KIX1), cbbZC (LMG26788_01071, A0A6S7C993)
  2-phosphoglycolate + H2O = glycolate + phosphate [RHEA:14369]

Pathway: glycolate biosynthesis (organic acid metabolism) in Achromobacter pulmonis.
